Carbapenem biosynthesis - Dickeya poaceiphila
KEGG pathway dic00332
Organism: Dickeya poaceiphila (Prokaryotes > Bacteria > Enterobacteria > Dickeya)
The steps and any description are KEGG's general ones. This genome's genes are matched to them by orthology.
Class: Metabolism > Biosynthesis of other secondary metabolites

## Reactions
- L-Glutamate => L-Glutamyl 5-phosphate. ATP + L-Glutamate <=> ADP + L-Glutamyl 5-phosphate (R00239, EC 2.7.2.11). Catalysed by glutamate 5-kinase: proB (Dpoa569_002989).
- L-Glutamyl 5-phosphate => L-Glutamate 5-semialdehyde. L-Glutamate 5-semialdehyde + Orthophosphate + NADP+ <=> L-Glutamyl 5-phosphate + NADPH + H+ (R03313, EC 1.2.1.41). Catalysed by glutamate-5-semialdehyde dehydrogenase: proA (Dpoa569_002988).
